Peptidoglycan biosynthesis in Enterococcus gallinarum

Class: Cell wall biogenesis. Proteins placed by automatic annotation (unreviewed entries).

Member: D-alanine--D-alanine ligase (EC 6.3.2.4). Genes: vanD (Q3S3G3), vanC (EGM181_06560, Q4PZA9), ddl (NCTC12360_02598, Q8GJG5), ddl2 (Q93E95), vanA (NCTC12360_01403, A0A376GZ73)
  2 D-alanine + ATP = D-alanyl-D-alanine + ADP + phosphate + H(+) [RHEA:11224]
Member: UDP-N-acetylmuramate dehydrogenase (EC 1.3.1.98). Genes: murB (NCTC12360_01783, A0A376H574)
  UDP-N-acetyl-alpha-D-muramate + NADP(+) = UDP-N-acetyl-3-O-(1-carboxyvinyl)-alpha-D-glucosamine + NADPH + H(+) [RHEA:12248]
Member: glutamate racemase (EC 5.1.1.3). Genes: murI (NCTC12360_00785, A0A376GUY7)
  L-glutamate = D-glutamate [RHEA:12813]
Member: UDP-N-acetylmuramoyl-L-alanine--D-glutamate ligase (EC 6.3.2.9). Genes: murD (NCTC12360_01632, A0A376GX87)
  UDP-N-acetyl-alpha-D-muramoyl-L-alanine + D-glutamate + ATP = UDP-N-acetyl-alpha-D-muramoyl-L-alanyl-D-glutamate + ADP + phosphate + H(+) [RHEA:16429]
Member: UDP-N-acetylmuramoyl-L-alanyl-D-glutamate--L-lysine ligase (EC 6.3.2.7). Genes: murE (NCTC12360_02452, A0A376H439)
  UDP-N-acetyl-alpha-D-muramoyl-L-alanyl-D-glutamate + L-lysine + ATP = UDP-N-acetyl-alpha-D-muramoyl-L-alanyl-gamma-D-glutamyl-L-lysine + ADP + phosphate + H(+) [RHEA:17969]
Member: UDP-N-acetylglucosamine 1-carboxyvinyltransferase (EC 2.5.1.7). Genes: murAB (NCTC12360_01927, A0A1L8TJX1), murA1 (NCTC12360_01675, A0A1V8Z6Z0)
  phosphoenolpyruvate + UDP-N-acetyl-alpha-D-glucosamine = UDP-N-acetyl-3-O-(1-carboxyvinyl)-alpha-D-glucosamine + phosphate [RHEA:18681]
Member: phospho-N-acetylmuramoyl-pentapeptide-transferase (EC 2.7.8.13). Genes: mraY (NCTC12360_01633, A0A376GZU0)
  UDP-N-acetyl-alpha-D-muramoyl-L-alanyl-gamma-D-glutamyl-L-lysyl-D-alanyl-D-alanine + di-trans,octa-cis-undecaprenyl phosphate = Mur2Ac(oyl-L-Ala-gamma-D-Glu-L-Lys-D-Ala-D-Ala)-di-trans,octa-cis-undecaprenyl diphosphate + UMP [RHEA:21920]
Member: undecaprenyldiphospho-muramoylpentapeptide beta-N-acetylglucosaminyltransferase (EC 2.4.1.227). Genes: murG (NCTC12360_01631, A0A376H0I5)
  Mur2Ac(oyl-L-Ala-gamma-D-Glu-L-Lys-D-Ala-D-Ala)-di-trans,octa-cis-undecaprenyl diphosphate + UDP-N-acetyl-alpha-D-glucosamine = beta-D-GlcNAc-(1->4)-Mur2Ac(oyl-L-Ala-gamma-D-Glu-L-Lys-D-Ala-D-Ala)-di-trans,octa-cis-undecaprenyl diphosphate + UDP + H(+) [RHEA:23192]
Member: UDP-N-acetylmuramate--L-alanine ligase (EC 6.3.2.8). Genes: murC (NCTC12360_00449, A0A376GXA2)
  UDP-N-acetyl-alpha-D-muramate + L-alanine + ATP = UDP-N-acetyl-alpha-D-muramoyl-L-alanine + ADP + phosphate + H(+) [RHEA:23372]
Member: UDP-N-acetylmuramoyl-tripeptide--D-alanyl-D-alanine ligase (EC 6.3.2.10). Genes: murF (NCTC12360_02599, A0A376H1C3)
  D-alanyl-D-alanine + UDP-N-acetyl-alpha-D-muramoyl-L-alanyl-gamma-D-glutamyl-meso-2,6-diaminopimelate + ATP = UDP-N-acetyl-alpha-D-muramoyl-L-alanyl-gamma-D-glutamyl-meso-2,6-diaminopimeloyl-D-alanyl-D-alanine + ADP + phosphate + H(+) [RHEA:28374]
  UDP-N-acetyl-alpha-D-muramoyl-L-alanyl-gamma-D-glutamyl-L-lysine + D-alanyl-D-alanine + ATP = UDP-N-acetyl-alpha-D-muramoyl-L-alanyl-gamma-D-glutamyl-L-lysyl-D-alanyl-D-alanine + ADP + phosphate + H(+) [RHEA:16085]
Member: lipid II isoglutaminyl synthase (glutamine-hydrolyzing) (EC 6.3.5.13); glutaminase (EC 3.5.1.2). Genes: gatD (NCTC12360_02559, A0A1V8Z3S9)
  beta-D-GlcNAc-(1->4)-Mur2Ac(oyl-L-Ala-gamma-D-Glu-L-Lys-D-Ala-D-Ala)-di-trans,octa-cis-undecaprenyl diphosphate + L-glutamine + ATP + H2O = beta-D-GlcNAc-(1->4)-Mur2Ac(oyl-L-Ala-D-isoglutaminyl-L-Lys-D-Ala-D-Ala)-di-trans,octa-cis-undecaprenyl diphosphate + L-glutamate + ADP + phosphate + H(+) [RHEA:57928]
  L-glutamine + H2O = L-glutamate + NH4(+) [RHEA:15889]
Member: lipid II isoglutaminyl synthase (glutamine-hydrolyzing) (EC 6.3.5.13). Genes: murT (NCTC12360_02560, A0A366U2L3)
  beta-D-GlcNAc-(1->4)-Mur2Ac(oyl-L-Ala-gamma-D-Glu-L-Lys-D-Ala-D-Ala)-di-trans,octa-cis-undecaprenyl diphosphate + L-glutamine + ATP + H2O = beta-D-GlcNAc-(1->4)-Mur2Ac(oyl-L-Ala-D-isoglutaminyl-L-Lys-D-Ala-D-Ala)-di-trans,octa-cis-undecaprenyl diphosphate + L-glutamate + ADP + phosphate + H(+) [RHEA:57928]
  beta-D-GlcNAc-(1->4)-Mur2Ac(oyl-L-Ala-gamma-D-O-P-Glu-L-Lys-D-Ala-D-Ala)-di-trans,octa-cis-undecaprenyl diphosphate + NH4(+) = beta-D-GlcNAc-(1->4)-Mur2Ac(oyl-L-Ala-D-isoglutaminyl-L-Lys-D-Ala-D-Ala)-di-trans,octa-cis-undecaprenyl diphosphate + phosphate + H(+) [RHEA:57932]
  beta-D-GlcNAc-(1->4)-Mur2Ac(oyl-L-Ala-gamma-D-Glu-L-Lys-D-Ala-D-Ala)-di-trans,octa-cis-undecaprenyl diphosphate + ATP = beta-D-GlcNAc-(1->4)-Mur2Ac(oyl-L-Ala-gamma-D-O-P-Glu-L-Lys-D-Ala-D-Ala)-di-trans,octa-cis-undecaprenyl diphosphate + ADP [RHEA:59488]
Other members. Genes: dacA (NCTC12360_01312, A0A376GY01), NCTC12360_02398 (A0A376GZE2), NCTC12360_03461 (A0A376H6U8)
